Organism: Malus domestica
Source: MapMan bin assignment (PLAZA 5.0)

Genes assigned to this bin (1):
- MD06G1005200

MapMan bin: Cell cycle organisation > organelle division > plastid division > FtsZ ring placement > MinD-interacting factor (MCD1)
Identifier: 13.6.1.2.2
Parent bin: Cell cycle organisation > organelle division > plastid division > FtsZ ring placement
